Pathway: Cyanoamino acid metabolism - Streptomyces vinaceus
KEGG pathway svn00460
Organism: Streptomyces vinaceus (Prokaryotes > Bacteria > Actinomycetota > Streptomyces)
Projected from a reference pathway through KEGG orthologs, so not all of it need apply to this organism.
Class: Metabolism > Metabolism of other amino acids

## Reactions
* alpha-Aminopropiononitrile => Alanine. alpha-Aminopropiononitrile + 2 H2O <=> Alanine + Ammonia (R03542, EC 3.5.5.1). Catalysed by nitrilase: CP980_30480.
* gamma-Amino-gamma-cyanobutanoate => Glutamate. gamma-Amino-gamma-cyanobutanoate + 2 H2O <=> Glutamate + Ammonia (R01887, EC 3.5.5.1). Catalysed by nitrilase: CP980_30480.
* L-Asparagine => L-Aspartate. L-Asparagine + H2O <=> L-Aspartate + Ammonia (R00485, EC 3.5.1.1). Catalysed by L-asparaginase: CP980_08060.
* 3-Cyano-L-alanine => gamma-Glutamyl-beta-cyanoalanine. 3-Cyano-L-alanine + L-Glutamate <=> gamma-Glutamyl-beta-cyanoalanine + H2O (R03970, EC 2.3.2.2). Catalysed by gamma-glutamyltranspeptidase / glutathione hydrolase: ggt (CP980_06645).
* 3-Aminopropiononitrile => gamma-Glutamyl-beta-aminopropiononitrile. 3-Aminopropiononitrile + L-Glutamate <=> gamma-Glutamyl-beta-aminopropiononitrile + H2O (R03971, EC 2.3.2.2). Catalysed by gamma-glutamyltranspeptidase / glutathione hydrolase: ggt.
* Dhurrin => (S)-4-Hydroxymandelonitrile. Dhurrin + H2O <=> (S)-4-Hydroxymandelonitrile + beta-D-Glucose (R10035, EC 3.2.1.21). Catalysed by beta-glucosidase: CP980_11195, CP980_22965, CP980_28295, CP980_31780; beta-glucosidase: CP980_03330, CP980_30180, CP980_30885.
* Glycine <=> L-Serine. 5,10-Methylenetetrahydrofolate + Glycine + H2O <=> Tetrahydrofolate + L-Serine (R00945, EC 2.1.2.1). Catalysed by glycine hydroxymethyltransferase: CP980_10130, CP980_10685, CP980_13240.
* Prunasin => Mandelonitrile. Prunasin + H2O <=> Mandelonitrile + D-Glucose (R02558, EC 3.2.1.21). Catalysed by beta-glucosidase: CP980_11195, CP980_22965, CP980_28295, CP980_31780; beta-glucosidase: CP980_03330, CP980_30180, CP980_30885.
* Amygdalin => Prunasin. Prunasin + D-Glucose <=> Amygdalin + H2O (R02985, EC 3.2.1.21). Catalysed by beta-glucosidase: CP980_11195, CP980_22965, CP980_28295, CP980_31780; beta-glucosidase: CP980_03330, CP980_30180, CP980_30885.
* Lotaustralin => (2R)-2-Hydroxy-2-methylbutanenitrile. Lotaustralin + H2O <=> (2R)-2-Hydroxy-2-methylbutanenitrile + beta-D-Glucose (R10039, EC 3.2.1.21). Catalysed by beta-glucosidase: CP980_11195, CP980_22965, CP980_28295, CP980_31780; beta-glucosidase: CP980_03330, CP980_30180, CP980_30885.
* Linamarin => Acetone cyanohydrin. Linamarin + H2O <=> Acetone cyanohydrin + beta-D-Glucose (R10040, EC 3.2.1.21). Catalysed by beta-glucosidase: CP980_11195, CP980_22965, CP980_28295, CP980_31780; beta-glucosidase: CP980_03330, CP980_30180, CP980_30885.
